Pathway: Viral myocarditis - Dipodomys ordii (Ord's kangaroo rat)
KEGG pathway dord05416
Organism: Dipodomys ordii (Ord's kangaroo rat) (Eukaryotes > Animals > Mammals > Rodents)
Genes are placed on KEGG's reference pathway by orthology. The organism may not use every step.
Class: Human Diseases > Cardiovascular disease

[Interactions and regulation (reference wiring, genes placed by orthology)]
- Lama2/Lama1 binds Dag1.
- Dag1 binds Dag1.
- Dag1 binds 105993437 [DMD] (missing interaction).
- Dag1 binds the complex of Sgcd + Sgcg/Sgcz + Sgcb + Sgca/Sgce.
- 105993437 [DMD] binds Actb/Actg1 (missing interaction).
- 105999831 [MHC2] group (105999831 [MHC2], 105999834 [MHC2], 105999835 [MHC2], 105999836 [MHC2], 105999837 [MHC2], 105999872 [MHC2], 105999877 [MHC2], 105999881 [MHC2], 105999888 [MHC2], 105999890 [MHC2], 106001844 [MHC2], 106002959 [MHC2]) activates 106000422 [TRAV].
- Cd55 indirectly activates Fyn and Abl1/Abl2.
- Fyn activates Cav1 by phosphorylation.
- Abl1/Abl2 activates Rac1/Rac2/Rac3.
- Cav3 binds Nos1.
- Nos1 binds the complex of Snta1/Sntb2/Sntb1 + Dtna + 105993437 [DMD].
- Cd40lg activates Cd40.
- 105996874 [MHC1] group (105996874 [MHC1], 105996957 [MHC1], 105996958 [MHC1], 105996964 [MHC1], 105996972 [MHC1], 106001400 [MHC1], 106001802 [MHC1]) activates 106000422 [TRAV].
- Cd80/Cd86 activates Cd28.
- Icam1 activates Itgal/Itgb2/105993977 [ITGB2].
- Casp8 activates Bid.
- Bid indirectly activates 105991774 [CYC]/105994518 [CYC].
- 105991774 [CYC]/105994518 [CYC] activates Casp9.
- Casp9 activates Casp3.

[Genes]
- Casp3 (105992928): caspase-3 [K02187; EC 3.4.22.56]
- Cd40 (105981696): tumor necrosis factor receptor superfamily member 5 isoform X1 [K03160]
- Cd40lg (105986972): CD40 ligand [K03161]
- Eif4g2 (105994998): eukaryotic translation initiation factor 4 gamma 2 [K03260]
- Eif4g3 (105997972): eukaryotic translation initiation factor 4 gamma 3 [K03260]
- Eif4g1 (105998362): eukaryotic translation initiation factor 4 gamma 1 isoform X1 [K03260]
- Cd55 (105986434): decay accelerating factor [K04006]
- Rac1 (105990882): ras-related C3 botulinum toxin substrate 1 [K04392]
- Casp8 (105981481): caspase-8 isoform X1 [K04398; EC 3.4.22.61]
- Casp9 (105989961): caspase-9 isoform X1 [K04399; EC 3.4.22.62]
- Ccnd1 (105989065): G1/S-specific cyclin-D1 [K04503]
- Bid (105991113): BH3-interacting domain death agonist [K04726]
- Cd80 (105987998): T-lymphocyte activation antigen CD80 isoform X1 [K05412]
- Cd86 (105988000): T-lymphocyte activation antigen CD86 isoform X1 [K05413]
- Lama2 (105993504): laminin subunit alpha-2 [K05637]
- Lama1 (105993774): laminin subunit alpha-1 [K05637]
- Actb (105990935): actin, cytoplasmic 1 [K05692]
- Actg1 (105998427): actin, cytoplasmic 2 [K05692]
- Fyn (105998151): tyrosine-protein kinase Fyn [K05703; EC 2.7.10.2]
- Itgal (105982178): integrin alpha L [K05718]
- Dag1 (105994595): dystroglycan [K06265]
- Cav1 (105988416): caveolin 1 [K06278]
- 105993977: integrin beta 2 [K06464]
- Itgb2 (105998230): integrin beta 2 [K06464]
- Cd28 (105981051): T-cell-specific surface glycoprotein CD28 [K06470]
- Icam1 (105999070): intercellular adhesion molecule 1 [K06490]
- Abl1 (105989403): tyrosine-protein kinase ABL1 [K06619; EC 2.7.10.2]
- 105996874: patr class I histocompatibility antigen, A-2 alpha chain-like [K06751]
- 105996957: HLA class I histocompatibility antigen, B-7 alpha chain-like isoform X1 [K06751]
- 105996958: LOW QUALITY PROTEIN: HLA class I histocompatibility antigen, B-27 alpha chain-like [K06751]
- 105996964: HLA class I histocompatibility antigen, A-11 alpha chain-like [K06751]
- 105996972: HLA class I histocompatibility antigen, B-46 alpha chain-like [K06751]
- 106001400: LOW QUALITY PROTEIN: class I histocompatibility antigen, Non-RT1.A alpha-1 chain-like [K06751]
- 106001802: H-2 class I histocompatibility antigen, Q9 alpha chain-like [K06751]
- 105999831: HLA class II histocompatibility antigen, DM alpha chain [K06752]
- 105999834: HLA class II histocompatibility antigen, DR beta 4 chain-like isoform X1 [K06752]
- 105999835: HLA class II histocompatibility antigen, DRB1-12 beta chain-like [K06752]
- 105999836: H-2 class II histocompatibility antigen, E-S beta chain-like isoform X1 [K06752]
- 105999837: HLA class II histocompatibility antigen, DRB1-10 beta chain-like [K06752]
- 105999872: HLA class II histocompatibility antigen, DR alpha chain [K06752]
- 105999877: HLA class II histocompatibility antigen, DP beta 1 chain isoform X1 [K06752]
- 105999881: HLA class II histocompatibility antigen, DP alpha 1 chain [K06752]
- 105999888: HLA class II histocompatibility antigen, DM beta chain [K06752]
- 105999890: HLA class II histocompatibility antigen, DO alpha chain [K06752]
- 106001844: H-2 class II histocompatibility antigen, E-S beta chain-like [K06752]
- 106002959: HLA class II histocompatibility antigen, DRB1-11 beta chain-like [K06752]
- Cxadr (105996817): coxsackievirus and adenovirus receptor [K06788]
- Prf1 (105986283): perforin-1 [K07818]
- Rac2 (105992088): ras-related C3 botulinum toxin substrate 2 [K07860]
- Rac3 (105998414): ras-related C3 botulinum toxin substrate 3 [K07861]
- 105991774: cytochrome c, somatic [K08738]
- 105994518: cytochrome c, testis-specific [K08738]
- Abl2 (105985112): Abelson tyrosine-protein kinase 2 [K08887; EC 2.7.10.2]
- 105993437: dystrophin [K10366]
- 106000422: uncharacterized protein LOC106000422 [K10784]
- Sgcd (105996737): delta-sarcoglycan [K12563]
- Sgcg (106003199): gamma-sarcoglycan [K12564]
- Sgca (106001762): alpha-sarcoglycan [K12565]
- Sgcb (105980215): beta-sarcoglycan [K12566]
- Cav3 (105981322): caveolin 3 [K12959]
- Nos1 (105984213): nitric oxide synthase, brain [K13240; EC 1.14.13.39]
- 105992465: myosin heavy chain 6/7 [K17751]
- Myh7 (105992471): myosin-7 [K17751]
- Snta1 (105981494): alpha-1-syntrophin [K24063]
- Sntb2 (105983029): LOW QUALITY PROTEIN: beta-2-syntrophin [K24064]
- Sntb1 (105997695): LOW QUALITY PROTEIN: beta-1-syntrophin [K24064]
- Dtna (105984656): dystrobrevin alpha isoform X1 [K26998]
- Sgce (106000591): epsilon-sarcoglycan isoform X1 [K27061]
- Sgcz (105992243): zeta-sarcoglycan [K27062]
